One subsystem of EMBL GEMs Mycoplasma agalactiae PG2, a genome-scale metabolic model of Mycoplasma agalactiae PG2: 47 reactions and 12 genes.
The model file names no subsystems; reactions are grouped by the subsystem or pathway that their identifiers have in BiGG, VMH, KEGG or MetaCyc, so a group may be only a fragment of its pathway.

- 3'-AMP [extracellular space] + H+ [extracellular space] ⇌ H+ [cytosol] + 3'-AMP [cytosol]. 3  AMP transport inout via proton symport, no gene assigned.
- 3'-cmp [extracellular space] + H+ [extracellular space] ⇌ H+ [cytosol] + 3'-cmp [cytosol]. 3  CMP transport in via proton symport, no gene assigned.
- 3'-GMP [extracellular space] + H+ [extracellular space] ⇌ H+ [cytosol] + 3'-GMP [cytosol]. Guanosine 3  phsophate transport inout via proton symport, no gene assigned.
- 3'-UMP [extracellular space] + H+ [extracellular space] ⇌ H+ [cytosol] + 3'-UMP [cytosol]. 3  UMP transport in via proton symport, no gene assigned.
- L-Aspartate [extracellular space] + H+ [extracellular space] ⇌ L-Aspartate [cytosol] + H+ [cytosol]. L aspartate reversible transport via proton symport, no gene assigned.
- ATP [cytosol] + Calcium [cytosol] + H2O [cytosol] → ADP [cytosol] + H+ [cytosol] + Phosphate [cytosol] + Calcium [extracellular space]. Calcium efflux  via ABC system (EC 3.6.3, 3.6.3.8), encoded by MAG_RS02340.
- Calcium [cytosol] + H+ [extracellular space] ⇌ H+ [cytosol] + Calcium [extracellular space]. Calcium transport inout via proton antiporter, no gene assigned.
- H+ [cytosol] + 2 Chloride [extracellular space] ⇌ 2 Chloride [cytosol] + H+ [extracellular space]. Chloride transport via proton antiport (2:1) (periplasm), no gene assigned.
- CoA [extracellular space] ⇌ CoA [cytosol]. COAt, no gene assigned.
- ATP [cytosol] + H2O [cytosol] + Cu2+ [extracellular space] → ADP [cytosol] + Cu2+ [cytosol] + H+ [cytosol] + Phosphate [cytosol]. Copper transport via ABC system (EC 3.6.3.4), no gene assigned.
- ATP [cytosol] + H2O [cytosol] + L-Cysteine [extracellular space] → ADP [cytosol] + L-Cysteine [cytosol] + H+ [cytosol] + Phosphate [cytosol]. L-cysteine transport via ABC system (EC 3.6.3.21), no gene assigned.
- D-Alanine [extracellular space] + H+ [extracellular space] ⇌ D-Alanine [cytosol] + H+ [cytosol]. D-alanine transport via proton symport, no gene assigned.
- Dodecanoate (n-C12:0) [periplasm] + H+ [periplasm] → Dodecanoate (n-C12:0) [cytosol] + H+ [cytosol]. Dodecanoate transport via proton symport, no gene assigned.
- ATP [cytosol] + H2O [cytosol] + Cys-Gly [extracellular space] → ADP [cytosol] + Cys-Gly [cytosol] + H+ [cytosol] + Phosphate [cytosol]. Dipeptide transport via ABC system  cgly, no gene assigned.
- ATP [cytosol] + H2O [cytosol] + Fe2+ [extracellular space] → ADP [cytosol] + Fe2+ [cytosol] + H+ [cytosol] + Phosphate [cytosol]. Iron (II) transport via ABC system, encoded by obgE.
- H+ [extracellular space] + Folate [extracellular space] ⇌ H+ [cytosol] + Folate [cytosol]. Folate transport via proton simport, no gene assigned.
- Phosphoenolpyruvate [cytosol] + D-Glucose [extracellular space] → D-Glucose 6-phosphate [cytosol] + Pyruvate [cytosol]. D-glucose transport via PEP:Pyr PTS, encoded by MAG_RS01300 and MAG_RS02390 and ptsP.
- ATP [cytosol] + H2O [cytosol] + L-Glutamine [extracellular space] → ADP [cytosol] + L-Glutamine [cytosol] + H+ [cytosol] + Phosphate [cytosol]. L-glutamine transport via ABC system (EC 3.6.3.21), no gene assigned.
- L-Glutamate [extracellular space] + Sodium [extracellular space] → L-Glutamate [cytosol] + Sodium [cytosol]. Na+/glutamate symport, encoded by MAG_RS01315.
- Glycerol [extracellular space] → Glycerol [cytosol]. Glycerol transport via uniport (facilitated diffusion), encoded by MAG_RS02275.
- Hydrogen sulfide [cytosol] → Hydrogen sulfide [extracellular space]. H2s transport (diffusion), no gene assigned.
- H+ [periplasm] + Hexadecanoate (n-C16:0) [periplasm] → H+ [cytosol] + Hexadecanoate (n-C16:0) [cytosol]. Hexadecanoate transport via proton symport, no gene assigned.
- ATP [cytosol] + H2O [cytosol] + L-Histidine [extracellular space] → ADP [cytosol] + H+ [cytosol] + L-Histidine [cytosol] + Phosphate [cytosol]. L-histidine transport via ABC system (EC 3.6.3.21), no gene assigned.
- H+ [extracellular space] + L-Isoleucine [extracellular space] ⇌ H+ [cytosol] + L-Isoleucine [cytosol]. L isoleucine reversible transport via proton symport, no gene assigned.
- H+ [extracellular space] + L-Leucine [extracellular space] ⇌ H+ [cytosol] + L-Leucine [cytosol]. L leucine reversible transport via proton symport, no gene assigned.
- L-Lactate [cytosol] + Sodium [cytosol] + 2 H+ [extracellular space] + L-Malate [extracellular space] → 2 H+ [cytosol] + L-Malate [cytosol] + L-Lactate [extracellular space] + Sodium [extracellular space]. Malate HNa lactate antiporter, no gene assigned.
- H+ [extracellular space] + D-Mannose 1-phosphate [extracellular space] ⇌ H+ [cytosol] + D-Mannose 1-phosphate [cytosol]. MAN1P transport inout via proton symport, no gene assigned.
- H+ [extracellular space] + D-Mannose 6-phosphate [extracellular space] ⇌ H+ [cytosol] + D-Mannose 6-phosphate [cytosol]. MAN6P transport inout via proton symport, no gene assigned.
- Magnesium [extracellular space] → Magnesium [cytosol]. Magnesium transport in/out via permease (no H+), encoded by mgtE.
- H+ [extracellular space] + Mn2+ [extracellular space] → H+ [cytosol] + Mn2+ [cytosol]. Manganese transport in via proton symport, no gene assigned.
- H+ [periplasm] + Octadecanoate (n-C18:0) [periplasm] → H+ [cytosol] + Octadecanoate (n-C18:0) [cytosol]. Octadecanoate transport via proton symport, no gene assigned.
- H+ [periplasm] + Octadecenoate (n-C18:1) [periplasm] → H+ [cytosol] + Octadecenoate (n-C18:1) [cytosol]. Octadecenoate transport via proton symport, no gene assigned.
- Phthiocerol dimycocerosate A (Mtb) [cytosol] → Phthiocerol dimycocerosate A (Mtb) [extracellular space]. Pdima translocase, no gene assigned.
- H+ [extracellular space] + L-Phenylalanine [extracellular space] ⇌ H+ [cytosol] + L-Phenylalanine [cytosol]. L phenylalanine reversible transport via proton symport, no gene assigned.
- H+ [extracellular space] + Riboflavin [extracellular space] → H+ [cytosol] + Riboflavin [cytosol]. Riboflavin transport in via proton symport, no gene assigned.
- H+ [extracellular space] + Shikimate [extracellular space] ⇌ H+ [cytosol] + Shikimate [cytosol]. SKMt2, no gene assigned.
- H+ [extracellular space] + Sulfate [extracellular space] → H+ [cytosol] + Sulfate [cytosol]. Sulfate transport in via proton symport, no gene assigned.
- Phosphoenolpyruvate [cytosol] + Sucrose [extracellular space] → Pyruvate [cytosol] + Sucrose 6-phosphate [cytosol]. Sucrose transport via PEP:Pyr PTS, encoded by MAG_RS01730 and MAG_RS02390 and ptsP.
- ATP [cytosol] + H2O [cytosol] + Thiamin [extracellular space] → ADP [cytosol] + H+ [cytosol] + Phosphate [cytosol] + Thiamin [cytosol]. Thiamine transport via ABC system, no gene assigned.
- H+ [extracellular space] + Thymine [extracellular space] ⇌ H+ [cytosol] + Thymine [cytosol]. Thymine transport inout via proton symport, no gene assigned.
- H+ [extracellular space] + L-Threonine [extracellular space] ⇌ H+ [cytosol] + L-Threonine [cytosol]. L threonine reversible transport via proton symport, no gene assigned.
- H+ [extracellular space] + Tmp [extracellular space] ⇌ H+ [cytosol] + Tmp [cytosol]. TMP transport inout via proton symport, no gene assigned.
- H+ [periplasm] + Tetradecanoate (n-C14:0) [periplasm] → H+ [cytosol] + Tetradecanoate (n-C14:0) [cytosol]. Tetradecanoate transport via proton symport, no gene assigned.
- H+ [extracellular space] + L-Tyrosine [extracellular space] ⇌ H+ [cytosol] + L-Tyrosine [cytosol]. L tyrosine reversible transport via proton symport, no gene assigned.
- H+ [extracellular space] + L-Valine [extracellular space] ⇌ H+ [cytosol] + L-Valine [cytosol]. L valine reversible transport via proton symport, no gene assigned.
- ATP [cytosol] + H2O [cytosol] + Co2+ [extracellular space] → ADP [cytosol] + Co2+ [cytosol] + H+ [cytosol] + Phosphate [cytosol]. Cobalt transport via ABC system, encoded by MAG_RS02620 and MAG_RS02625 and MAG_RS02630.
- Co2+ [cytosol] ⇌ Co2+ [extracellular space]. Cobalt (Co+2) transport via diffusion (extracellular to cytoplasm), no gene assigned.

Genes: MAG_RS02340, MAG_RS02620, MAG_RS02625, MAG_RS02630, obgE, MAG_RS01300, MAG_RS02390, ptsP, MAG_RS01315, MAG_RS02275, mgtE, MAG_RS01730

Subsystem: Transport